# Steroid biosynthesis - Citrus x clementina (clementine)
KEGG pathway cic00100
Organism: Citrus x clementina (clementine) (Eukaryotes > Plants > Eudicots > Rue family)
The steps and any description are KEGG's general ones. This genome's genes are matched to them by orthology.
Class: Metabolism > Lipid metabolism

Phytosterol biosynthesis, squalene 2,3-epoxide => campesterol/sitosterol (module M00917, complete in this genome):
1. (S)-2,3-Epoxysqualene <=> Cycloartenol (R03200, EC 5.4.99.8). Catalysed by cycloartenol synthase: CICLE_v10007530mg, CICLE_v10007532mg, CICLE_v100104161m, CICLE_v10031300mg.
2. Cycloartenol => 24-Methylidenecycloartanol. Cycloartenol + S-Adenosyl-L-methionine <=> 24-Methylidenecycloartanol + S-Adenosyl-L-homocysteine (R07481, EC 2.1.1.41). Catalysed by sterol 24-C-methyltransferase: CICLE_v10031748mg.
3. 24-Methylidenecycloartanol => 3beta-Hydroxy-4beta,14alpha-dimethyl-9beta,19-cyclo-5alpha-ergost-24(24(1))-en-4alpha-carboxylate. 24-Methylidenecycloartanol + 6 Ferrocytochrome b5 + 3 Oxygen + 6 H+ <=> 3beta-Hydroxy-4beta,14alpha-dimethyl-9beta,19-cyclo-5alpha-ergost-24(24(1))-en-4alpha-carboxylate + 6 Ferricytochrome b5 + 4 H2O (R12377, EC 1.14.18.10). Catalysed by plant 4,4-dimethylsterol C-4alpha-methyl-monooxygenase: CICLE_v10021364mg.
4. 3beta-Hydroxy-4beta,14alpha-dimethyl-9beta,19-cyclo-5alpha-ergost-24(24(1))-en-4alpha-carboxylate => Cycloeucalenone. 3beta-Hydroxy-4beta,14alpha-dimethyl-9beta,19-cyclo-5alpha-ergost-24(24(1))-en-4alpha-carboxylate + NAD+ <=> Cycloeucalenone + NADH + CO2 + H+ (R12371, EC 1.1.1.418). Catalysed by plant 3beta-hydroxysteroid-4alpha-carboxylate 3-dehydrogenase: CICLE_v10007884mg, CICLE_v10019433mg.
5. Cycloeucalenone => Cycloeucalenol. Reaction R12399. No gene is listed for this step.
6. Cycloeucalenol <=> Obtusifoliol (R03775, EC 5.5.1.9). Catalysed by cycloeucalenol cycloisomerase: CICLE_v10021465mg.
7. Obtusifoliol => 4alpha-Methyl-5alpha-ergosta-8,14,24(28)-trien-3beta-ol. Obtusifoliol + 3 [Reduced NADPH---hemoprotein reductase] + 3 Oxygen <=> 4alpha-Methyl-5alpha-ergosta-8,14,24(28)-trien-3beta-ol + Formate + 3 [Oxidized NADPH---hemoprotein reductase] + 4 H2O (R05731, EC 1.14.14.154). Catalysed by sterol 14alpha-demethylase: CICLE_v10004850mg.
8. 4alpha-Methyl-5alpha-ergosta-8,14,24(28)-trien-3beta-ol => 4alpha-Methylfecosterol. 4alpha-Methyl-5alpha-ergosta-8,14,24(28)-trien-3beta-ol + NADPH + H+ <=> 4alpha-Methylfecosterol + NADP+ (R07483, EC 1.3.1.70). Catalysed by Delta14-sterol reductase: CICLE_v10012005mg.
9. 4alpha-Methylfecosterol <=> 24-Methylenelophenol (R07484, EC 5.3.3.5). Catalysed by cholestenol Delta-isomerase: CICLE_v10002435mg, CICLE_v10006027mg, CICLE_v10029254mg, CICLE_v10029256mg.
10. 24-Methylenelophenol => 24-Ethylidenelophenol. S-Adenosyl-L-methionine + 24-Methylenelophenol <=> S-Adenosyl-L-homocysteine + 24-Ethylidenelophenol (R05776, EC 2.1.1.143). Catalysed by 24-methylenesterol C-methyltransferase: CICLE_v10001625mg.
11. 24-Ethylidenelophenol => 4alpha-Carboxy-stigmasta-7,24(24(1))-dien-3beta-ol. 24-Ethylidenelophenol + 6 Ferrocytochrome b5 + 3 Oxygen + 6 H+ <=> 4alpha-Carboxy-stigmasta-7,24(24(1))-dien-3beta-ol + 6 Ferricytochrome b5 + 4 H2O (R12379, EC 1.14.18.11). Catalysed by plant 4alpha-monomethylsterol monooxygenase: CICLE_v10029052mg.
12. 4alpha-Carboxy-stigmasta-7,24(24(1))-dien-3beta-ol => Avenastenone. 4alpha-Carboxy-stigmasta-7,24(24(1))-dien-3beta-ol + NAD+ <=> Avenastenone + NADH + CO2 + H+ (R12376, EC 1.1.1.418). Catalysed by plant 3beta-hydroxysteroid-4alpha-carboxylate 3-dehydrogenase: CICLE_v10007884mg, CICLE_v10019433mg.
13. Avenastenone => Delta7-Avenasterol. Reaction R12401. No gene is listed for this step.
14. Delta7-Avenasterol => 5-Dehydroavenasterol. Delta7-Avenasterol + 2 Ferrocytochrome b5 + Oxygen + 2 H+ <=> 5-Dehydroavenasterol + 2 Ferricytochrome b5 + 2 H2O (R07486, EC 1.14.19.20). Catalysed by Delta7-sterol 5-desaturase: CICLE_v10012450mg.
15. 5-Dehydroavenasterol <=> Isofucosterol (R07487, EC 1.3.1.21). Catalysed by 7-dehydrocholesterol reductase: CICLE_v100316312m.
16. Isofucosterol => beta-Sitosterol. Isofucosterol + NADPH + H+ <=> beta-Sitosterol + NADP+ (R07488, EC 1.3.1.-). Catalysed by Delta24-sterol reductase: CICLE_v10030984mg.
17. From the product of step 9: 24-Methylenelophenol => 3beta-Hydroxyergosta-7,24(24(1))-dien-4alpha-carboxylate. 24-Methylenelophenol + 6 Ferrocytochrome b5 + 3 Oxygen + 6 H+ <=> 3beta-Hydroxyergosta-7,24(24(1))-dien-4alpha-carboxylate + 6 Ferricytochrome b5 + 4 H2O (R12378, EC 1.14.18.11). Catalysed by plant 4alpha-monomethylsterol monooxygenase: CICLE_v10029052mg.
18. 3beta-Hydroxyergosta-7,24(24(1))-dien-4alpha-carboxylate => Episterone. 3beta-Hydroxyergosta-7,24(24(1))-dien-4alpha-carboxylate + NAD+ <=> Episterone + NADH + CO2 + H+ (R12375, EC 1.1.1.418). Catalysed by plant 3beta-hydroxysteroid-4alpha-carboxylate 3-dehydrogenase: CICLE_v10007884mg, CICLE_v10019433mg.
19. Episterone => Episterol. Reaction R12400. No gene is listed for this step.
20. Episterol => 5-Dehydroepisterol. Episterol + 2 Ferrocytochrome b5 + Oxygen + 2 H+ <=> 5-Dehydroepisterol + 2 Ferricytochrome b5 + 2 H2O (R07491, EC 1.14.19.20). Catalysed by Delta7-sterol 5-desaturase: CICLE_v10012450mg.
21. 5-Dehydroepisterol <=> 24-Methylenecholesterol (R07492, EC 1.3.1.21). Catalysed by 7-dehydrocholesterol reductase: CICLE_v100316312m.
22. 24-Methylenecholesterol => Campesterol. 24-Methylenecholesterol + NADPH + H+ <=> Campesterol + NADP+ (R07493, EC 1.3.1.-). Catalysed by Delta24-sterol reductase: CICLE_v10030984mg.

Cholesterol biosynthesis, FPP => cholesterol (module M00101, partly present):
1. trans,trans-Farnesyl diphosphate => Presqualene diphosphate. 2 trans,trans-Farnesyl diphosphate <=> Diphosphate + Presqualene diphosphate (R00702, EC 2.5.1.21). Catalysed by farnesyl-diphosphate farnesyltransferase: CICLE_v10028537mg.
2. Presqualene diphosphate => Squalene. Presqualene diphosphate + NADPH + H+ <=> Diphosphate + Squalene + NADP+ (R02872, EC 2.5.1.21). Catalysed by farnesyl-diphosphate farnesyltransferase: CICLE_v10028537mg.
3. Squalene => (S)-2,3-Epoxysqualene. Squalene + Oxygen + [Reduced NADPH---hemoprotein reductase] <=> (S)-2,3-Epoxysqualene + [Oxidized NADPH---hemoprotein reductase] + H2O (R02874, EC 1.14.14.17). Catalysed by squalene monooxygenase: CICLE_v10000839mg, CICLE_v10010276mg, CICLE_v10010419mg, CICLE_v10010705mg, CICLE_v10010782mg, CICLE_v10025367mg, CICLE_v10029886mg, CICLE_v10029969mg.
4. (S)-2,3-Epoxysqualene => Lanosterol. Reaction R03199. No gene is listed for this step.
5. Lanosterol => 4,4-Dimethyl-5alpha-cholesta-8,14,24-trien-3beta-ol. Lanosterol + 3 [Reduced NADPH---hemoprotein reductase] + 3 Oxygen <=> 4,4-Dimethyl-5alpha-cholesta-8,14,24-trien-3beta-ol + Formate + 3 [Oxidized NADPH---hemoprotein reductase] + 4 H2O (R05640, EC 1.14.14.154). Catalysed by sterol 14alpha-demethylase: CICLE_v10004850mg.
6. 4,4-Dimethyl-5alpha-cholesta-8,14,24-trien-3beta-ol => 14-Demethyllanosterol. 14-Demethyllanosterol + NADP+ <=> 4,4-Dimethyl-5alpha-cholesta-8,14,24-trien-3beta-ol + NADPH + H+ (R05639, EC 1.3.1.70). Catalysed by Delta14-sterol reductase: CICLE_v10012005mg.
7. 14-Demethyllanosterol => 4alpha-Methylzymosterol-4-carboxylate. Reaction R07509. No gene is listed for this step.
8. 4alpha-Methylzymosterol-4-carboxylate => 3-Keto-4-methylzymosterol. Reaction R07494. No gene is listed for this step.
9. 3-Keto-4-methylzymosterol => 4alpha-Methylzymosterol. Reaction R07495. No gene is listed for this step.
10. 4alpha-Methylzymosterol => 4alpha-Carboxy-5alpha-cholesta-8,24-dien-3beta-ol. Reaction R12403. No gene is listed for this step.
11. 4alpha-Carboxy-5alpha-cholesta-8,24-dien-3beta-ol => Zymosterone. Reaction R12404. No gene is listed for this step.
12. Zymosterone => Zymosterol. Reaction R12405. No gene is listed for this step.
13. Zymosterol <=> 5alpha-Cholest-8-en-3beta-ol. Zymosterol + NADPH + H+ <=> 5alpha-Cholest-8-en-3beta-ol + NADP+ (R07498, EC 1.3.1.72). Catalysed by Delta24-sterol reductase: CICLE_v10030984mg.
14. 5alpha-Cholest-8-en-3beta-ol => Lathosterol. Lathosterol <=> 5alpha-Cholest-8-en-3beta-ol (R03353, EC 5.3.3.5). Catalysed by cholestenol Delta-isomerase: CICLE_v10002435mg, CICLE_v10006027mg, CICLE_v10029254mg, CICLE_v10029256mg.
15. Lathosterol => 7-Dehydrocholesterol. Lathosterol + 2 Ferrocytochrome b5 + Oxygen + 2 H+ <=> 7-Dehydrocholesterol + 2 Ferricytochrome b5 + 2 H2O (R07215, EC 1.14.19.20). Catalysed by Delta7-sterol 5-desaturase: CICLE_v10012450mg.
16. 7-Dehydrocholesterol => Cholesterol. Cholesterol + NAD+ <=> 7-Dehydrocholesterol + NADH + H+ (R01451, EC 1.3.1.21). Catalysed by 7-dehydrocholesterol reductase: CICLE_v100316312m. Alternatively: Cholesterol + NADP+ <=> 7-Dehydrocholesterol + NADPH + H+ (R01456, EC 1.3.1.21). Catalysed by 7-dehydrocholesterol reductase: CICLE_v100316312m.

Further reactions:
* Zymosterol => Fecosterol. S-Adenosyl-L-methionine + Zymosterol <=> S-Adenosyl-L-homocysteine + Fecosterol (R04427, EC 2.1.1.41). Catalysed by sterol 24-C-methyltransferase: CICLE_v10031748mg.
* beta-Sitosterol => Stigmasterol. beta-Sitosterol + NADPH + H+ + Oxygen <=> Stigmasterol + NADP+ + 2 H2O (R07489, EC 1.14.19.41). Catalysed by sterol 22-desaturase: CICLE_v10014973mg.
* Episterol => 5,7,24(28)-Ergostatrienol. Episterol + 2 Ferrocytochrome b5 + Oxygen + 2 H+ <=> 5,7,24(28)-Ergostatrienol + 2 Ferricytochrome b5 + 2 H2O (R07505). Catalysed by Delta7-sterol 5-desaturase: CICLE_v10012450mg.
* 24-Methylenecholesterol => 24-epi-Campesterol. 24-Methylenecholesterol + NADPH + H+ <=> 24-epi-Campesterol + NADP+ (R11096, EC 1.3.1.-). Catalysed by Delta24-sterol reductase: CICLE_v10030984mg.
* 24-epi-Campesterol => Brassicasterol. 24-epi-Campesterol + NADPH + H+ + Oxygen <=> Brassicasterol + NADP+ + 2 H2O (R11097, EC 1.14.19.41). Catalysed by sterol 22-desaturase: CICLE_v10014973mg.
* Lanosterol <=> 24,25-Dihydrolanosterol. Lanosterol + NADPH + H+ <=> 24,25-Dihydrolanosterol + NADP+ (R03689, EC 1.3.1.72). Catalysed by Delta24-sterol reductase: CICLE_v10030984mg.
* Lanosterol => 4,4-Dimethyl-5alpha-cholesta-8,14,24-trien-3beta-ol. Lanosterol + 6 Reduced ferredoxin + 6 H+ + 3 Oxygen <=> 4,4-Dimethyl-5alpha-cholesta-8,14,24-trien-3beta-ol + Formate + 6 Oxidized ferredoxin + 4 H2O (R12323, EC 1.14.15.36). Catalysed by sterol 14alpha-demethylase: CICLE_v10004850mg.
* 14-Demethyllanosterol <=> 4,4-Dimethyl-5alpha-cholesta-8-en-3beta-ol. 14-Demethyllanosterol + NADPH + H+ <=> 4,4-Dimethyl-5alpha-cholesta-8-en-3beta-ol + NADP+ (R07499, EC 1.3.1.72). Catalysed by Delta24-sterol reductase: CICLE_v10030984mg.
* Zymosterol <=> 5alpha-Cholesta-7,24-dien-3beta-ol (R04804, EC 5.3.3.5). Catalysed by cholestenol Delta-isomerase: CICLE_v10002435mg, CICLE_v10006027mg, CICLE_v10029254mg, CICLE_v10029256mg.
* 7-Dehydrodesmosterol <=> 7-Dehydrocholesterol. 7-Dehydrodesmosterol + NADPH + H+ <=> 7-Dehydrocholesterol + NADP+ (R07507, EC 1.3.1.72). Catalysed by Delta24-sterol reductase: CICLE_v10030984mg.
* Lathosterol <=> 5alpha-Cholesta-7,24-dien-3beta-ol. Lathosterol + NADP+ <=> 5alpha-Cholesta-7,24-dien-3beta-ol + NADPH + H+ (R05703, EC 1.3.1.72). Catalysed by Delta24-sterol reductase: CICLE_v10030984mg.
* Cholesterol <=> Desmosterol. Cholesterol + NADP+ <=> Desmosterol + H+ + NADPH (R01457, EC 1.3.1.72). Catalysed by Delta24-sterol reductase: CICLE_v10030984mg.
* Cholesterol ester => Cholesterol. Cholesterol ester + H2O <=> Cholesterol + Fatty acid (R01462, EC 3.1.1.13). Catalysed by lysosomal acid lipase/cholesteryl ester hydrolase: CICLE_v10015400mg, CICLE_v10017979mg, CICLE_v10018296mg; TAG lipase / steryl ester hydrolase / phospholipase A2 / LPA acyltransferase: CICLE_v10004304mg.

Compounds on the reference map, across all species:
Cholesterol; trans,trans-Farnesyl diphosphate; Squalene; (S)-2,3-Epoxysqualene; 7-Dehydrocholesterol; Lathosterol; Calcidiol; Calcitriol; Ergosterol; Lanosterol; beta-Sitosterol; Campesterol; Desmosterol; Cycloartenol; Obtusifoliol; Cycloeucalenol; Cholesterol ester; Presqualene diphosphate; 5alpha-Cholest-8-en-3beta-ol; Fecosterol; 4alpha-Methylzymosterol; 7-Dehydrodesmosterol; 14-Demethyllanosterol; 24,25-Dihydrolanosterol; Zymosterol; 5alpha-Cholesta-7,24-dien-3beta-ol; Ergosta-5,7,22,24(28)-tetraen-3beta-ol; Vitamin D2; Stigmasterol; Vitamin D3; Secalciferol; Brassicasterol; Isofucosterol; 24-Methylidenecycloartanol; 4,4-Dimethyl-5alpha-cholesta-8,14,24-trien-3beta-ol; 4alpha-Methyl-5alpha-ergosta-8,14,24(28)-trien-3beta-ol; 24-Methylenelophenol; 24-Ethylidenelophenol; 4alpha-Methylfecosterol; Episterol; 5-Dehydroepisterol; 24-Methylenecholesterol; Delta7-Avenasterol; 5-Dehydroavenasterol; 4alpha-Methylzymosterol-4-carboxylate; 3-Keto-4-methylzymosterol; 4,4-Dimethyl-5alpha-cholesta-8-en-3beta-ol; Calcitetrol; 24-epi-Campesterol; 4alpha-Carboxy-5alpha-cholesta-8,24-dien-3beta-ol; 3beta-Hydroxy-4beta,14alpha-dimethyl-9beta,19-cyclo-5alpha-ergost-24(24(1))-en-4alpha-carboxylate; 3beta-Hydroxyergosta-7,24(24(1))-dien-4alpha-carboxylate; 4alpha-Carboxy-stigmasta-7,24(24(1))-dien-3beta-ol; Cycloeucalenone; Episterone; Avenastenone; Zymosterone

Modules complete in this genome:
* Phytosterol biosynthesis, squalene 2,3-epoxide => campesterol/sitosterol (M00917)

Related pathways:
* Terpenoid backbone biosynthesis; Brassinosteroid biosynthesis
